MapMan bin: Protein homeostasis > protein storage > vegetative storage protein activities > acid phosphatase storage protein
Species: Lotus japonicus
Database: MapMan bin assignment (MapMan store resource 543)
Identifier: 19.5.2.1
Parent bin: Protein homeostasis > protein storage > vegetative storage protein activities

Genes assigned to this bin (7):
- lotjagi6g1v0008300
- lotjagi3g1v0372400
- lotjagi3g1v0372200_lc
- lotjagi5g1v0159400
- lotjagi2g1v0227500
- lotjagi3g1v0083800
- lotjagi5g1v0119100
